Clusters of the STRING functional association network
Organism: Cupriavidus pauculus
Each line gives the genes, then the name.

CYJ10_03020, CYJ10_03010, CYJ10_03000, CYJ10_02995, ubiB, CYJ10_02980, CYJ10_02975, ubiE, CYJ10_02965, CYJ10_02955, CYJ10_25390, CYJ10_25395, CYJ10_29065, gph, ubiG, GCA_000974605_03485, CYJ10_02430, bioC, trmL, ubiD, CYJ10_32945, CYJ10_32940, ubiA, clsB, GCA_000974605_05511, GCA_000974605_05517, ubiX -> Mixed, incl. Ubiquinone metabolic process, and Flavin prenyltransferase activity
CYJ10_25390, CYJ10_25395, gph, ubiG, GCA_000974605_03485, CYJ10_02430, bioC, trmL, ubiD, CYJ10_32945, CYJ10_32940, ubiA, GCA_000974605_05511, GCA_000974605_05517, ubiX -> Mixed, incl. Ubiquinone biosynthesis, and Flavin prenyltransferase activity
CYJ10_25390, CYJ10_25395, gph, ubiG, CYJ10_32945, CYJ10_32940 -> Mixed, incl. 2-polyprenyl-6-hydroxyphenol methylase activity, and 2-phosphoglycolate phosphatase-like, prokaryotic
ubiD, ubiA, GCA_000974605_05511, GCA_000974605_05517, ubiX -> Flavin prenyltransferase activity, and 3-octaprenyl-4-hydroxybenzoate carboxy-lyase
CYJ10_03020, CYJ10_03010, CYJ10_03000, CYJ10_02995, ubiB, CYJ10_02980, CYJ10_02975, ubiE, CYJ10_02965, CYJ10_02955, CYJ10_29065, clsB -> Mixed, incl. Ubiquinone biosynthesis, and Gluconokinase activity
ubiB, CYJ10_02980, CYJ10_02975, ubiE, CYJ10_02965 -> Ubiquinone biosynthesis, and SCP2 sterol-binding domain
CYJ10_03020, CYJ10_03010, CYJ10_03000, CYJ10_02995, clsB -> Mixed, incl. Putative regulatory protein, and Phospholipase D-like domain
CYJ10_18920, CYJ10_02290, CYJ10_13925, CYJ10_13930, CYJ10_13935, CYJ10_13940, CYJ10_32630, CYJ10_27880, CYJ10_20220, CYJ10_25545, ccsB, CYJ10_05265, ttcA, CYJ10_01995, CYJ10_01990, CYJ10_32985, CYJ10_13245, CYJ10_13250, coq7, CYJ10_03580, CYJ10_07345, CYJ10_07040, CYJ10_06910 -> Mixed, incl. Protein-containing complex assembly, and Side of membrane
CYJ10_02290, CYJ10_27880, CYJ10_20220, CYJ10_25545, ccsB, CYJ10_05265, ttcA, CYJ10_01995, CYJ10_01990, CYJ10_32985, coq7, CYJ10_03580, CYJ10_07345, CYJ10_07040, CYJ10_06910 -> Mixed, incl. Cytochrome complex assembly, and PP-loop family
CYJ10_27880, CYJ10_32985, coq7, CYJ10_03580, CYJ10_07040, CYJ10_06910 -> Mixed, incl. Fatty acid desaturase, and Ubiquinone biosynthesis
CYJ10_02290, CYJ10_20220, CYJ10_25545, ccsB, CYJ10_05265, CYJ10_07345 -> Mixed, incl. Protein of unknown function DUF1289, and Cytochrome c-type biogenesis protein CcsA/CcmC
CYJ10_02230, CYJ10_02235, CYJ10_02240, CYJ10_02245, CYJ10_02250, CYJ10_02255, CYJ10_02260, CYJ10_06580, CYJ10_06585, CYJ10_06590, CYJ10_23080, CYJ10_23075 -> Mixed, incl. Serine aminopeptidase, S33, and PUA domain
CYJ10_02240, CYJ10_02245, CYJ10_02250, CYJ10_02255, CYJ10_02260 -> Mixed, incl. PUA domain, and Beta-lactamase enzyme family
CYJ10_06580, CYJ10_06585, CYJ10_06590, CYJ10_23080, CYJ10_23075 -> Mixed, incl. HCCA isomerase/glutathione S-transferase kappa, and Serine aminopeptidase, S33
CYJ10_27605, CYJ10_12445, CYJ10_04375, CYJ10_04380, CYJ10_01815, metW, metXS, CYJ10_01800, CYJ10_01795, CYJ10_01785, CYJ10_01780, CYJ10_05695 -> Mixed, incl. Methionine biosynthesis, and SEC-C motif
CYJ10_01815, metW, metXS, CYJ10_01800, CYJ10_01795 -> Mixed, incl. acyl-CoA hydrolase activity, and Methionine biosynthesis protein MetW
CYJ10_27605, CYJ10_12445, CYJ10_04375, CYJ10_04380, CYJ10_05695 -> Mixed, incl. SEC-C motif, and Amino acid salvage
flhD, flhC, motA, CYJ10_10750, FliL, FliM, CYJ10_09880, GCA_000974605_01774, fliP, fliQ, fliR, flhB, flhA, flhF, CYJ10_10665, fliA, FlgB, fliJ, fliI, CYJ10_09760, FliG, CYJ10_09750, fliE, CYJ10_09700, GCA_000974605_02677, CYJ10_09690, GCA_000974605_02679, GCA_000974605_02680, GCA_000974605_02681, GCA_000974605_02682, ycgR, CYJ10_10455, flgM, CYJ10_10445, FlgB-2, flgC, CYJ10_10430, flgE, flgF, flgG, flgH, flgI, flgJ, CYJ10_10395, flgL, GCA_000974605_05505, GCA_000974605_05563 -> Cilium, and Bacterial-type flagellum hook
FliL, FliM, CYJ10_09880, GCA_000974605_01774, fliP, fliQ, fliR, flhB, flhA, flhF, CYJ10_10665, fliA, FlgB, fliJ, fliI, CYJ10_09760, FliG, CYJ10_09750, fliE, CYJ10_09700, GCA_000974605_02677, CYJ10_09690, GCA_000974605_02679, GCA_000974605_02680, GCA_000974605_02681, GCA_000974605_02682, CYJ10_10445, FlgB-2, flgC, CYJ10_10430, flgE, flgF, flgG, flgH, flgI, flgJ, CYJ10_10395, flgL, GCA_000974605_05505, GCA_000974605_05563 -> Cilium, and Bacterial-type flagellum hook
FliL, FliM, CYJ10_09880, GCA_000974605_01774, fliP, fliQ, fliR, flhB, flhA, flhF, CYJ10_10665, fliA, FlgB, fliJ, fliI, CYJ10_09760, FliG, CYJ10_09750, fliE, CYJ10_10445, FlgB-2, flgC, CYJ10_10430, flgE, flgF, flgG, flgH, flgI, flgJ, CYJ10_10395, flgL, GCA_000974605_05563 -> Cilium
FliL, FliM, CYJ10_09880, GCA_000974605_01774, fliP, fliQ, fliR, FlgB, fliJ, fliI, CYJ10_09760, FliG, CYJ10_09750, fliE, CYJ10_10445, FlgB-2, flgC, CYJ10_10430, flgE, flgF, flgG, flgH, flgI, flgJ, CYJ10_10395, flgL, GCA_000974605_05563 -> Bacterial-type flagellum
fliE, FlgB-2, flgC, CYJ10_10430, flgE, flgF, flgG, flgH, flgI, flgJ, CYJ10_10395, flgL -> Bacterial flagellum, and Bacterial-type flagellum hook
flgC, CYJ10_10430, flgE, flgF, flgG, flgH, flgI -> Flagellar basal body rod protein, conserved site, and Bacterial-type flagellum basal body, distal rod
FliL, FliM, CYJ10_09880, GCA_000974605_01774, fliP, fliQ, fliR, fliJ, fliI, CYJ10_09760, FliG, CYJ10_09750, GCA_000974605_05563 -> Cytoskeletal motor activity, and Bacterial-type flagellum assembly
GCA_000974605_03265, CYJ10_01070, yidC, CYJ10_01080, rnpA -> Protein carrier chaperone, and Methyltransferase domain 25
FliM, CYJ10_09880, fliP, fliQ, fliR -> SpoA-like superfamily, and Bacterial flagellum protein export
fliJ, fliI, CYJ10_09760, FliG, CYJ10_09750 -> Cytoskeletal motor activity
flhB, flhA, flhF, CYJ10_10665, fliA -> Bacterial flagellum protein export, and Sigma-70 region 3
CYJ10_10785, CYJ10_10780, GCA_000974605_00279, CYJ10_09915, CYJ10_04305, CYJ10_04315, CYJ10_04320, CheA, CYJ10_10740, CYJ10_10735, cheD, cheB, CheY, CheZ, GCA_000974605_01986, CYJ10_27775, GCA_000974605_02651, GCA_000974605_02684, CYJ10_29130, CYJ10_04325, CYJ10_01035, CYJ10_31145, cheB-2, GCA_000974605_03599, GCA_000974605_03600, CYJ10_31120, CYJ10_31115, CYJ10_14465, CYJ10_08795, CYJ10_15485, CYJ10_01890, CYJ10_09320, CYJ10_28535, CYJ10_28540, CYJ10_22975, CYJ10_22805 -> Taxis
CYJ10_10785, CYJ10_10780, GCA_000974605_00279, CYJ10_04305, CYJ10_04315, CYJ10_04320, CheA, CYJ10_10740, CYJ10_10735, cheD, cheB, CheY, CheZ, GCA_000974605_01986, GCA_000974605_02684, CYJ10_04325, CYJ10_01035, CYJ10_31145, cheB-2, GCA_000974605_03599, GCA_000974605_03600, CYJ10_31120, CYJ10_31115, CYJ10_14465, CYJ10_08795, CYJ10_15485, CYJ10_01890, CYJ10_09320, CYJ10_28535, CYJ10_28540, CYJ10_22805 -> Taxis, and Protein-glutamate O-methyltransferase activity
CYJ10_10785, CYJ10_10780, GCA_000974605_00279, CYJ10_04305, CYJ10_04315, CYJ10_04320, CheA, CYJ10_10740, CYJ10_10735, cheD, cheB, CheY, CheZ, GCA_000974605_01986, GCA_000974605_02684, CYJ10_04325, CYJ10_01035, CYJ10_14465, CYJ10_08795, CYJ10_15485, CYJ10_09320, CYJ10_28535, CYJ10_28540 -> Bacterial chemotaxis
CYJ10_10785, CYJ10_10780, GCA_000974605_00279, CheA, CYJ10_10740, CYJ10_10735, cheD, cheB, CheY, CheZ, GCA_000974605_01986, GCA_000974605_02684, CYJ10_01035, CYJ10_14465, CYJ10_08795, CYJ10_15485, CYJ10_28535, CYJ10_28540 -> Bacterial chemotaxis
CYJ10_10785, CYJ10_10780, GCA_000974605_00279, CheA, CYJ10_10740, CYJ10_10735, cheD, cheB, CYJ10_01035, CYJ10_08795, CYJ10_15485, CYJ10_28535, CYJ10_28540 -> Bacterial chemotaxis
CheA, CYJ10_10740, CYJ10_10735, cheD, cheB, CYJ10_08795 -> CheW-like domain, and Protein-glutamine glutaminase activity
rph, CYJ10_17720, rnr, CYJ10_32690, CYJ10_21135, CYJ10_03015, rne, pnp, CYJ10_20215, nnrD, dapF, GCA_000974605_04662, CYJ10_06440, rhlE -> RNA catabolic process, and Ribonuclease II/R
cheB-2, GCA_000974605_03599, GCA_000974605_03600, CYJ10_31120, CYJ10_31115 -> Protein-glutamate methylesterase/protein-glutamine glutaminase, CheB type, and Two component signalling adaptor domain
rph, rnr, CYJ10_03015, CYJ10_20215, nnrD, CYJ10_06440, rhlE -> Mixed, incl. Ribonuclease II/R, and NUDIX domain
CYJ10_19320, CYJ10_10795, GCA_000974605_00294, CYJ10_09930, CYJ10_19405, CYJ10_18825, CYJ10_14810, GCA_000974605_01569, CYJ10_04110, CYJ10_19230, GCA_000974605_01705, GCA_000974605_01864, GCA_000974605_02007, CYJ10_20690, CYJ10_26690, CYJ10_25830, CYJ10_10525, GCA_000974605_03328, CYJ10_31565, CYJ10_31135, CYJ10_31110, CYJ10_08730, CYJ10_08025, GCA_000974605_03986, CYJ10_15490, GCA_000974605_04383, GCA_000974605_04384, CYJ10_31805, CYJ10_22280, CYJ10_22285, CYJ10_25885, CYJ10_25975, CYJ10_25980, CYJ10_25985, CYJ10_25990, CYJ10_25995, CYJ10_26000, CYJ10_26035, CYJ10_23660, GCA_000974605_05099, GCA_000974605_05210, GCA_000974605_05296, GCA_000974605_05363, CYJ10_28530, CYJ10_28545, CYJ10_23020, CYJ10_09830, CYJ10_23935, CYJ10_23095, CYJ10_07015 -> Mixed, incl. Diguanylate cyclase, and Putative diguanylate phosphodiesterase
CYJ10_10795, GCA_000974605_00294, CYJ10_09930, CYJ10_14810, GCA_000974605_01569, CYJ10_04110, CYJ10_19230, GCA_000974605_01864, CYJ10_20690, CYJ10_26690, CYJ10_25830, CYJ10_10525, CYJ10_31565, CYJ10_31135, CYJ10_31110, CYJ10_08730, CYJ10_08025, GCA_000974605_03986, CYJ10_15490, GCA_000974605_04383, GCA_000974605_04384, CYJ10_31805, CYJ10_22280, CYJ10_22285, CYJ10_25975, CYJ10_25980, CYJ10_25985, CYJ10_25990, CYJ10_25995, CYJ10_26000, CYJ10_26035, GCA_000974605_05210, GCA_000974605_05363, CYJ10_28530, CYJ10_28545, CYJ10_23020, CYJ10_23935, CYJ10_23095, CYJ10_07015 -> GGDEF domain, and Histidine kinase/HSP90-like ATPase
CYJ10_10795, GCA_000974605_00294, CYJ10_09930, CYJ10_14810, GCA_000974605_01569, CYJ10_04110, CYJ10_19230, GCA_000974605_01864, CYJ10_20690, CYJ10_26690, CYJ10_25830, CYJ10_10525, CYJ10_31565, CYJ10_31135, CYJ10_31110, CYJ10_08730, CYJ10_08025, GCA_000974605_03986, CYJ10_15490, GCA_000974605_04383, GCA_000974605_04384, CYJ10_31805, CYJ10_22280, CYJ10_22285, CYJ10_25975, CYJ10_26035, GCA_000974605_05210, GCA_000974605_05363, CYJ10_28530, CYJ10_28545, CYJ10_23935, CYJ10_23095, CYJ10_07015 -> Mixed, incl. GGDEF domain, and Motif C-terminal to PAS motifs (likely to contribute to PAS structural domain)
